One subsystem of EMBL GEMs Haloglycomyces albus DSM 45210, a genome-scale metabolic model of Haloglycomyces albus DSM 45210: 5 reactions and 4 genes.
The model file names no subsystems; reactions are grouped by the subsystem or pathway that their identifiers have in BiGG, VMH, KEGG or MetaCyc, so a group may be only a fragment of its pathway.

1. 4 Hydroxyphenylpyruvateoxygen oxidoreductase, EC 1.13.11.27
   3-(4-Hydroxyphenyl)pyruvate + O2 => CO2 + Homogentisate  (cytosol)
   Genes: WP_025273621.1

2. Homogentisateoxygen 1 2 oxidoreductase  decyclizing, EC 1.13.11.5
   O2 + Homogentisate => H+ + 4 Maleylacetoacetate  (cytosol)
   Genes: WP_025273617.1

3. Maleylacetoacetate isomerase, EC 5.2.1.2
   4 Maleylacetoacetate => 4 Fumarylacetoacetate  (cytosol)

4. Fumarylacetoacetase, EC 3.7.1.2
   H2O + 4 Fumarylacetoacetate => Acetoacetate + Fumarate + H+  (cytosol)
   Genes: WP_025272767.1

5. 2-hydroxyhepta-2,4-diene-1,7-dioate isomerase
   2-Hydroxyhepta-2-4-dienedioate <=> 2-Oxohept-3-ene-1,7-dioate  (cytosol)
   Genes: WP_084471967.1

Genes: WP_025273621.1, WP_025272767.1, WP_025273617.1, WP_084471967.1

Subsystem: Tyrosine metabolism